One subsystem of EMBL GEMs Alicyclobacillus herbarius DSM 13609, a genome-scale metabolic model of Alicyclobacillus herbarius DSM 13609: 4 reactions and 3 genes.
The model file names no subsystems; reactions are grouped by the subsystem or pathway that their identifiers have in BiGG, VMH, KEGG or MetaCyc, so a group may be only a fragment of its pathway.

- H2O + Acetamide => Acetate + Ammonium in the cytosol. Amidase (EC 3.5.1.4), encoded by WP_026961258.1.
- Choline + Nicotinamide adenine dinucleotide => Betaine aldehyde + H+ + Nicotinamide adenine dinucleotide - reduced in the cytosol. Choline dehydrogenase (EC 1.1.1.1), encoded by WP_026961398.1.
- D-Alanine + H2O + O2 => Hydrogen peroxide + Ammonium + Pyruvate in the cytosol. D amino acid oxidase (EC 1.4.3.3), encoded by WP_051344027.1.
- L-Alanine + Reduced glutathione => Cys-Gly + 5 L Glutamyl L alanine in the cytosol. G glutamyltransferase (EC 2.3.2.2), no gene assigned.

Genes: WP_026961258.1, WP_026961398.1, WP_051344027.1

Subsystem: Other Amino Acid Metabolism